# Lipoic acid metabolism - Serratia rhizosphaerae
KEGG pathway srhz00785
Organism: Serratia rhizosphaerae (Prokaryotes > Bacteria > Enterobacteria > Serratia)
Projected from a reference pathway through KEGG orthologs, so not all of it need apply to this organism.
Class: Metabolism > Metabolism of cofactors and vitamins

[Pyruvate oxidation, pyruvate => acetyl-CoA (module M00307, complete in this genome)]
1) Pyruvate + Thiamin diphosphate => 2-(alpha-Hydroxyethyl)thiamine diphosphate. Pyruvate + Thiamin diphosphate <=> 2-(alpha-Hydroxyethyl)thiamine diphosphate + CO2 (R00014, EC 1.2.4.1). Catalysed by pyruvate dehydrogenase E1 component: aceE (FO014_14595).
2) 2-(alpha-Hydroxyethyl)thiamine diphosphate + Enzyme N6-(lipoyl)lysine <=> [Dihydrolipoyllysine-residue acetyltransferase] S-acetyldihydrolipoyllysine + Thiamin diphosphate (R03270, EC 1.2.4.1). Catalysed by pyruvate dehydrogenase E1 component: aceE.
3) [Dihydrolipoyllysine-residue acetyltransferase] S-acetyldihydrolipoyllysine => Acetyl-CoA + Enzyme N6-(dihydrolipoyl)lysine. Acetyl-CoA + Enzyme N6-(dihydrolipoyl)lysine <=> CoA + [Dihydrolipoyllysine-residue acetyltransferase] S-acetyldihydrolipoyllysine (R02569, EC 2.3.1.12). Catalysed by pyruvate dehydrogenase E2 component (dihydrolipoyllysine-residue acetyltransferase): aceF (FO014_14600).
  Alternative to steps 1-3: Pyruvate => Acetyl-CoA. Pyruvate + CoA + NAD+ <=> Acetyl-CoA + CO2 + NADH + H+ (R00209, EC 1.2.1.104). Catalysed by pyruvate dehydrogenase E1 component: aceE; dihydrolipoyl dehydrogenase: lpdA (FO014_14605); pyruvate dehydrogenase E2 component (dihydrolipoyllysine-residue acetyltransferase): aceF. Alternatively: 2 Reduced ferredoxin + Acetyl-CoA + CO2 + 2 H+ <=> 2 Oxidized ferredoxin + Pyruvate + CoA (R01196, EC 1.2.7.1). Catalysed by pyruvate-ferredoxin/flavodoxin oxidoreductase: nifJ (FO014_22770). Alternatively: Pyruvate + CoA + Oxidized flavodoxin <=> Acetyl-CoA + CO2 + Reduced flavodoxin (R10866, EC 1.2.8.1). Catalysed by pyruvate-ferredoxin/flavodoxin oxidoreductase: nifJ.
4) Enzyme N6-(dihydrolipoyl)lysine <=> Enzyme N6-(lipoyl)lysine. Enzyme N6-(dihydrolipoyl)lysine + NAD+ <=> Enzyme N6-(lipoyl)lysine + NADH + H+ (R07618, EC 1.8.1.4). Catalysed by dihydrolipoyl dehydrogenase: lpdA.

[Lipoic acid biosynthesis, plants and bacteria, octanoyl-ACP => dihydrolipoyl-E2/H (module M00881, complete in this genome)]
1) Octanoyl-[acp] => [Lipoyl-carrier protein E2]-N6-octanoyl-L-lysine. Octanoyl-[acp] + Lipoyl-carrier protein E2 <=> [Lipoyl-carrier protein E2]-N6-octanoyl-L-lysine + Acyl-carrier protein (R12427, EC 2.3.1.181). Catalysed by lipoyl(octanoyl) transferase: lipB (FO014_04390).
2) [Lipoyl-carrier protein E2]-N6-octanoyl-L-lysine => Enzyme N6-(dihydrolipoyl)lysine. [Lipoyl-carrier protein E2]-N6-octanoyl-L-lysine + [Fe-S] cluster scaffold protein carrying a [4Fe-4S]2+ cluster + 2 S-Adenosyl-L-methionine + 2 Reduced [2Fe-2S] ferredoxin + 8 H+ <=> Enzyme N6-(dihydrolipoyl)lysine + [Fe-S] cluster scaffold protein + 2 Hydrogen sulfide + 4 Fe2+ + 2 L-Methionine + 2 5'-Deoxyadenosine + 2 Oxidized [2Fe-2S] ferredoxin (R12423, EC 2.8.1.8). Catalysed by lipoyl synthase: lipA (FO014_04395).
3) From the substrate of step 1: Octanoyl-[acp] => [Glycine cleavage system H]-N6-octanoyl-L-lysine. Octanoyl-[acp] + Glycine cleavage system H <=> [Glycine cleavage system H]-N6-octanoyl-L-lysine + Acyl-carrier protein (R12428, EC 2.3.1.181). Catalysed by lipoyl(octanoyl) transferase: lipB.
4) [Glycine cleavage system H]-N6-octanoyl-L-lysine => Dihydrolipoylprotein. [Glycine cleavage system H]-N6-octanoyl-L-lysine + [Fe-S] cluster scaffold protein carrying a [4Fe-4S]2+ cluster + 2 S-Adenosyl-L-methionine + 2 Reduced [2Fe-2S] ferredoxin + 8 H+ <=> Dihydrolipoylprotein + [Fe-S] cluster scaffold protein + 2 Hydrogen sulfide + 4 Fe2+ + 2 L-Methionine + 2 5'-Deoxyadenosine + 2 Oxidized [2Fe-2S] ferredoxin (R12424, EC 2.8.1.8). Catalysed by lipoyl synthase: lipA.

[Glycine cleavage system (module M00621, complete in this genome)]
1) Glycine + Lipoylprotein <=> [Protein]-S8-aminomethyldihydrolipoyllysine + CO2 (R03425, EC 1.4.4.2). Catalysed by glycine cleavage system P protein (glycine dehydrogenase): gcvP (FO014_15065).
2) [Protein]-S8-aminomethyldihydrolipoyllysine + Tetrahydrofolate <=> Dihydrolipoylprotein + 5,10-Methylenetetrahydrofolate + Ammonia (R04125, EC 2.1.2.10). Catalysed by glycine cleavage system T protein (aminomethyltransferase): gcvT (FO014_15055).
3) Dihydrolipoylprotein <=> Lipoylprotein. Dihydrolipoylprotein + NAD+ <=> Lipoylprotein + NADH + H+ (R03815, EC 1.8.1.4). Catalysed by dihydrolipoyl dehydrogenase: lpdA.
4) From the substrate of step 2: Glycine + Tetrahydrofolate => Ammonia + 5,10-Methylenetetrahydrofolate. Glycine + Tetrahydrofolate + NAD+ <=> 5,10-Methylenetetrahydrofolate + Ammonia + CO2 + NADH + H+ (R01221, EC 1.4.1.27). Catalysed by glycine cleavage system P protein (glycine dehydrogenase): gcvP; dihydrolipoyl dehydrogenase: lpdA; glycine cleavage system T protein (aminomethyltransferase): gcvT; glycine cleavage system H protein: gcvH (FO014_15060).

[Further reactions]
  2-Oxoglutarate + Thiamin diphosphate => 3-Carboxy-1-hydroxypropyl-ThPP. 2-Oxoglutarate + Thiamin diphosphate <=> 3-Carboxy-1-hydroxypropyl-ThPP + CO2 (R00621, EC 1.2.4.2). Catalysed by 2-oxoglutarate dehydrogenase E1 component: sucA (FO014_04025).
  3-Carboxy-1-hydroxypropyl-ThPP + Enzyme N6-(lipoyl)lysine <=> [Dihydrolipoyllysine-residue succinyltransferase] S-succinyldihydrolipoyllysine + Thiamin diphosphate (R03316, EC 1.2.4.2). Catalysed by 2-oxoglutarate dehydrogenase E1 component: sucA.
  [Dihydrolipoyllysine-residue succinyltransferase] S-glutaryldihydrolipoyllysine => Enzyme N6-(dihydrolipoyl)lysine + Glutaryl-CoA. Glutaryl-CoA + Enzyme N6-(dihydrolipoyl)lysine <=> CoA + [Dihydrolipoyllysine-residue succinyltransferase] S-glutaryldihydrolipoyllysine (R02571, EC 2.3.1.61). Catalysed by 2-oxoglutarate dehydrogenase E2 component (dihydrolipoamide succinyltransferase): odhB (FO014_04020).
  [Dihydrolipoyllysine-residue succinyltransferase] S-succinyldihydrolipoyllysine => Succinyl-CoA + Enzyme N6-(dihydrolipoyl)lysine. Succinyl-CoA + Enzyme N6-(dihydrolipoyl)lysine <=> CoA + [Dihydrolipoyllysine-residue succinyltransferase] S-succinyldihydrolipoyllysine (R02570, EC 2.3.1.61). Catalysed by 2-oxoglutarate dehydrogenase E2 component (dihydrolipoamide succinyltransferase): odhB.
  (R)-Lipoate => Lipoyl-AMP. ATP + (R)-Lipoate <=> Diphosphate + Lipoyl-AMP (R07770, EC 6.3.1.20). Catalysed by lipoate---protein ligase: FO014_23550.
  Octanoic acid => [Lipoyl-carrier protein E2]-N6-octanoyl-L-lysine. ATP + Octanoic acid + Lipoyl-carrier protein E2 <=> [Lipoyl-carrier protein E2]-N6-octanoyl-L-lysine + AMP + Diphosphate (R12429, EC 6.3.1.20). Catalysed by lipoate---protein ligase: FO014_23550.
  (R)-Lipoate => Lipoylprotein. ATP + (R)-Lipoate + Glycine cleavage system H <=> Lipoylprotein + AMP + Diphosphate (R12433, EC 6.3.1.20). Catalysed by lipoate---protein ligase: FO014_23550.
  Dihydrolipoate => Dihydrolipoyl-AMP. ATP + Dihydrolipoate <=> Dihydrolipoyl-AMP + Diphosphate (R12434). Catalysed by lipoate---protein ligase: FO014_23550.
  (R)-Lipoate => Enzyme N6-(lipoyl)lysine. ATP + (R)-Lipoate + Lipoyl-carrier protein E2 <=> Enzyme N6-(lipoyl)lysine + AMP + Diphosphate (R12449, EC 6.3.1.20). Catalysed by lipoate---protein ligase: FO014_23550.

[Modules complete in this genome]
  Glycine cleavage system (M00621)
  Pyruvate oxidation, pyruvate => acetyl-CoA (M00307)
  Lipoic acid biosynthesis, plants and bacteria, octanoyl-ACP => dihydrolipoyl-E2/H (M00881)
